# Protein biosynthesis > ribosome biogenesis > large ribosomal subunit (LSU) > LSU proteome > component RPL38

Organism: Chenopodium quinoa
Source: MapMan bin assignment (PLAZA 5.0)

Genes assigned to this bin (3):
- AUR62002354
- LOC110701065 (60S ribosomal protein L38)
- LOC110736394 (60S ribosomal protein L38)

Identifier: 17.1.2.1.41
Parent bin: Protein biosynthesis > ribosome biogenesis > large ribosomal subunit (LSU) > LSU proteome
